Path2Models BMID000000142240: Phosphonate and phosphinate metabolism
Organism: Ajellomyces capsulata (strain NAm1 / WU24)
2 reactions and 2 genes.
The model assigns no subsystems; reactions are grouped by the KEGG pathway of their KEGG reaction, so a group may be only a fragment of its pathway. Arrows are two-way because the pipeline did not curate directions.

1. CTP:ethanolamine-phosphate cytidylyltransferase, EC 2.7.7.14
   H(+) + diphosphate(3-) + CMP-2-aminoethylphosphonate ⇌ (2-aminoethyl)phosphonic acid zwitterion + CTP(3-)  (intracellular)
   Genes: HCAG_05659
   KEGG R04247

2. acetyl-CoA:demethylphosphinothricin N-acetyltransferase, EC 2.3.1.-
   H(+) + CoA + N-acetyl demethylphosphinothricin ⇌ acetyl-CoA(4-) + demethyl-phosphinothricin  (intracellular)
   Genes: HCAG_01127
   KEGG R08871